ORGLA06G0019100 targets (part 8 of 8)
Oryza glaberrima, PlantRegMap

Genes with the motif in their promoter, continued:
EPlOGLG00000005958, EPlOGLG00000040244, EPlOGLG00000033933, EPlOGLG00000037274, ORGLA08G0109300, ORGLA05G0141500, ORGLA01G0041800, ORGLA01G0205100, ORGLA04G0159700, EPlOGLG00000040465, EPlOGLG00000007034, ORGLA03G0212900, ORGLA01G0168000, EPlOGLG00000020061, ORGLA02G0205000, EPlOGLG00000005821, ORGLA02G0052500, ORGLA06G0185300, ORGLA11G0093800, EPlOGLG00000001843, ORGLA11G0006200, ORGLA06G0206100, EPlOGLG00000022145, EPlOGLG00000001258, ORGLA03G0344000,
ORGLA01G0279700, EPlOGLG00000018531, ORGLA08G0041500, ORGLA09G0015200, ORGLA08G0068100, EPlOGLG00000026584, EPlOGLG00000036717, ORGLA01G0130600, EPlOGLG00000025421, ORGLA09G0018900, EPlOGLG00000040154, ORGLA03G0371600, ORGLA01G0087800, EPlOGLG00000018819, ORGLA12G0089500, ORGLA03G0380600, ORGLA01G0110100, EPlOGLG00000015371, ORGLA05G0125400, ORGLA12G0063000, EPlOGLG00000002996, ORGLA08G0172500, EPlOGLG00000032715, ORGLA04G0275100, EPlOGLG00000003410,
ORGLA06G0159200, ORGLA07G0172500, EPlOGLG00000028722, ORGLA03G0037800, ORGLA11G0132600, ORGLA03G0175700, EPlOGLG00000033188, EPlOGLG00000003142, EPlOGLG00000017326, EPlOGLG00000006705, ORGLA06G0244400, EPlOGLG00000039953, EPlOGLG00000031481, ORGLA12G0056500, EPlOGLG00000019062, ORGLA01G0165600, EPlOGLG00000032244, ORGLA02G0015100, EPlOGLG00000007596, ORGLA04G0259400, EPlOGLG00000016022, EPlOGLG00000030800, ORGLA09G0117300, ORGLA10G0073000, ORGLA09G0063300,
EPlOGLG00000019628, EPlOGLG00000032588, ORGLA11G0050900, ORGLA05G0070200, ORGLA05G0069100, ORGLA03G0387900, ORGLA04G0188400, ORGLA08G0180800, ORGLA05G0082300, ORGLA02G0262400, EPlOGLG00000017511, ORGLA11G0059400, EPlOGLG00000002676, ORGLA10G0150600, EPlOGLG00000001706, ORGLA12G0166600, ORGLA06G0173900, EPlOGLG00000021465, ORGLA02G0128100, ORGLA12G0049800, ORGLA01G0346200, ORGLA05G0047200, ORGLA01G0206700, EPlOGLG00000020282, ORGLA03G0253300,
ORGLA12G0118300, EPlOGLG00000037537, ORGLA09G0168700, ORGLA01G0080600, ORGLA02G0132200, ORGLA12G0199700, EPlOGLG00000002331, EPlOGLG00000038523, EPlOGLG00000018763, ORGLA09G0110100, EPlOGLG00000021449, ORGLA06G0240200, EPlOGLG00000037335, ORGLA05G0165400, ORGLA11G0148400, ORGLA01G0149300, ORGLA07G0170500, ORGLA01G0363100, ORGLA06G0027800, ORGLA04G0021900, ORGLA01G0392800, ORGLA10G0064000, ORGLA07G0051000, ORGLA08G0158800, ORGLA02G0018700,
ORGLA02G0105300, ORGLA01G0119600, ORGLA11G0109900, EPlOGLG00000003106, EPlOGLG00000011291, EPlOGLG00000017835, ORGLA03G0345400, EPlOGLG00000041047, EPlOGLG00000030796, EPlOGLG00000008416, ORGLA08G0177600, EPlOGLG00000018818, ORGLA04G0080400, ORGLA07G0248000, EPlOGLG00000008536, ORGLA05G0219800, EPlOGLG00000018283, EPlOGLG00000002118, ORGLA01G0350200, ORGLA09G0067100, ORGLA05G0020500, EPlOGLG00000003897, ORGLA10G0075700, EPlOGLG00000008003, ORGLA06G0002300,
ORGLA05G0036200, ORGLA07G0020800, ORGLA10G0006100, ORGLA05G0186200, EPlOGLG00000017989, EPlOGLG00000041086, ORGLA03G0196700, ORGLA02G0277900, EPlOGLG00000035652, EPlOGLG00000036012, EPlOGLG00000022938, EPlOGLG00000030166, ORGLA06G0024900, ORGLA03G0050100, EPlOGLG00000019049, ORGLA05G0044100, EPlOGLG00000022803, ORGLA05G0016600, EPlOGLG00000027512, EPlOGLG00000040845, ORGLA01G0234600, EPlOGLG00000027748, EPlOGLG00000024080, ORGLA03G0166400, EPlOGLG00000030776,
EPlOGLG00000013782, ORGLA01G0130000, ORGLA01G0399200, ORGLA12G0162100, ORGLA10G0148200, ORGLA07G0103100, ORGLA10G0103100, ORGLA07G0149900, ORGLA06G0180000, ORGLA10G0080300, ORGLA10G0095900, ORGLA07G0130400, EPlOGLG00000019900, ORGLA03G0350400, ORGLA05G0185300, EPlOGLG00000013959, EPlOGLG00000003136, EPlOGLG00000032257, ORGLA11G0161400, ORGLA01G0066100, ORGLA01G0027000, ORGLA04G0245600, ORGLA03G0048500, EPlOGLG00000034473, EPlOGLG00000030134,
ORGLA06G0188100, EPlOGLG00000015765, EPlOGLG00000034263, EPlOGLG00000012911, ORGLA07G0262400, ORGLA07G0038800, ORGLA12G0114900, ORGLA05G0216800, EPlOGLG00000040941, ORGLA03G0403900, ORGLA10G0073500, EPlOGLG00000040623, ORGLA03G0289000, ORGLA01G0135600, EPlOGLG00000029990, ORGLA03G0109200, ORGLA05G0082100, EPlOGLG00000019791, ORGLA02G0000500, EPlOGLG00000019413, EPlOGLG00000031493, ORGLA02G0329200, EPlOGLG00000004423, ORGLA06G0071300, EPlOGLG00000032246,
ORGLA03G0289200, ORGLA07G0133600, ORGLA06G0109200, EPlOGLG00000015583, ORGLA04G0089200, ORGLA05G0031300, EPlOGLG00000032888, ORGLA01G0258900, EPlOGLG00000017785, EPlOGLG00000029398, EPlOGLG00000027073, EPlOGLG00000025988, EPlOGLG00000017939, EPlOGLG00000030503, ORGLA04G0263400, ORGLA02G0253800, ORGLA01G0258500, EPlOGLG00000020869, ORGLA02G0309300, EPlOGLG00000041142, ORGLA03G0373600, EPlOGLG00000037984, EPlOGLG00000031792, ORGLA04G0025100, ORGLA03G0042900,
ORGLA05G0092100, EPlOGLG00000012036, EPlOGLG00000008139, ORGLA07G0118900, ORGLA02G0027400, ORGLA02G0115800, ORGLA06G0296900, ORGLA10G0035400, ORGLA06G0288000, ORGLA06G0254800, ORGLA04G0144200, ORGLA08G0159500, ORGLA01G0139200, ORGLA09G0096800, EPlOGLG00000036942, ORGLA04G0012400, ORGLA06G0209900, EPlOGLG00000032515, ORGLA02G0048700, EPlOGLG00000014150, ORGLA07G0239700, EPlOGLG00000015511, EPlOGLG00000001249, ORGLA07G0109400, ORGLA08G0089200,
EPlOGLG00000036134, ORGLA04G0187100, EPlOGLG00000020265, ORGLA06G0023500, ORGLA06G0068300, ORGLA09G0025600, EPlOGLG00000037019, ORGLA02G0198000, ORGLA03G0335000, ORGLA08G0096500, ORGLA05G0202900, EPlOGLG00000038411, ORGLA03G0148400, EPlOGLG00000028122, ORGLA01G0016100, ORGLA11G0033800, ORGLA06G0049200, ORGLA07G0238900, ORGLA12G0142500, ORGLA07G0172200, EPlOGLG00000034934, ORGLA07G0162000, EPlOGLG00000000713, ORGLA03G0271300, EPlOGLG00000001940,
EPlOGLG00000032563, ORGLA04G0118600, ORGLA07G0184900, ORGLA05G0065600, ORGLA08G0225200, ORGLA05G0108800, EPlOGLG00000029769, EPlOGLG00000039555, ORGLA01G0082900, EPlOGLG00000009102, ORGLA12G0173800, ORGLA02G0024800, EPlOGLG00000003394, ORGLA02G0172400, EPlOGLG00000040833, EPlOGLG00000005086, ORGLA01G0216900, ORGLA09G0145200, EPlOGLG00000013728, ORGLA06G0141300, EPlOGLG00000034427, EPlOGLG00000019214, ORGLA05G0189200, EPlOGLG00000033172, ORGLA10G0031000,
EPlOGLG00000031501, ORGLA12G0175200, ORGLA08G0181500, EPlOGLG00000007834, ORGLA11G0003600, EPlOGLG00000010983, EPlOGLG00000019084, EPlOGLG00000029401, EPlOGLG00000010150, ORGLA06G0009500, ORGLA06G0257200, ORGLA12G0187000, ORGLA06G0188500, EPlOGLG00000002082, ORGLA11G0044300, ORGLA07G0027800, EPlOGLG00000019784, EPlOGLG00000003050, ORGLA04G0256500, ORGLA01G0122300, EPlOGLG00000015034, ORGLA12G0083700, EPlOGLG00000033972, EPlOGLG00000018273, EPlOGLG00000040962,
ORGLA03G0264900, EPlOGLG00000026932, EPlOGLG00000022393, ORGLA12G0137600, ORGLA03G0161000, EPlOGLG00000040334, EPlOGLG00000019371, ORGLA03G0118200, ORGLA09G0034700, EPlOGLG00000014657, ORGLA01G0138000, EPlOGLG00000003095, ORGLA03G0134600, ORGLA05G0178300, ORGLA11G0077500, ORGLA01G0218100, EPlOGLG00000027070, EPlOGLG00000036457, ORGLA12G0030800, EPlOGLG00000039886, ORGLA07G0016400, ORGLA05G0164600, ORGLA02G0191700, EPlOGLG00000040249, ORGLA02G0121900,
ORGLA05G0243000, ORGLA04G0249100, ORGLA02G0173900, EPlOGLG00000033244, ORGLA02G0115500, EPlOGLG00000003149, ORGLA02G0278200, ORGLA11G0166300, EPlOGLG00000001660, ORGLA03G0277600, EPlOGLG00000031335, ORGLA03G0235200, ORGLA08G0163300, EPlOGLG00000005152, EPlOGLG00000031692, ORGLA10G0139800, EPlOGLG00000018202, ORGLA08G0087200, ORGLA01G0306500, ORGLA04G0218500, ORGLA11G0052200, ORGLA06G0170700, EPlOGLG00000024121, ORGLA04G0267500, ORGLA03G0019700,
ORGLA01G0209800, ORGLA04G0108000, ORGLA03G0244300, ORGLA05G0039600, ORGLA11G0192600, EPlOGLG00000002514, ORGLA03G0100300, EPlOGLG00000016756, ORGLA12G0140500, ORGLA04G0021400, EPlOGLG00000040989, ORGLA04G0047600, EPlOGLG00000020257, EPlOGLG00000029348, ORGLA08G0119200, ORGLA07G0198800, EPlOGLG00000028566, EPlOGLG00000030445, ORGLA06G0287300, ORGLA03G0268700, ORGLA01G0382500, EPlOGLG00000007843, ORGLA07G0036400, EPlOGLG00000014056, ORGLA06G0184000,
ORGLA12G0077800, ORGLA02G0315500, ORGLA02G0184600, ORGLA01G0109100, ORGLA09G0152000, EPlOGLG00000025595, EPlOGLG00000009411, ORGLA06G0048500, ORGLA05G0239300, ORGLA03G0146300, ORGLA12G0159200, ORGLA03G0245100, ORGLA03G0274200, ORGLA02G0279800, ORGLA06G0114200, EPlOGLG00000040561, EPlOGLG00000002925, EPlOGLG00000019625, ORGLA01G0057200, EPlOGLG00000033906, EPlOGLG00000013910, EPlOGLG00000014170, EPlOGLG00000032368, ORGLA06G0055600, ORGLA10G0050500,
EPlOGLG00000007126, EPlOGLG00000005446, ORGLA12G0061200, EPlOGLG00000034561, ORGLA03G0115300, ORGLA05G0148100, EPlOGLG00000003464, EPlOGLG00000009903, EPlOGLG00000019101, ORGLA05G0196400, ORGLA09G0022100, ORGLA02G0245200, ORGLA02G0167100, ORGLA02G0063200, ORGLA10G0115400, ORGLA04G0157000, EPlOGLG00000040956, ORGLA03G0340800, EPlOGLG00000005379, ORGLA01G0330300, ORGLA09G0138000, ORGLA01G0011000, ORGLA01G0000900, ORGLA01G0069500, EPlOGLG00000008468,
ORGLA09G0003200, ORGLA12G0038100, ORGLA03G0218600, ORGLA09G0016300, EPlOGLG00000038261, ORGLA05G0221200, ORGLA01G0227700, ORGLA07G0144000, EPlOGLG00000021229, ORGLA06G0276500, ORGLA08G0226700, ORGLA12G0096900, ORGLA03G0129700, ORGLA10G0067800, ORGLA02G0119900, EPlOGLG00000014031, ORGLA07G0252800, EPlOGLG00000031557, EPlOGLG00000019152, EPlOGLG00000001816, EPlOGLG00000033054, ORGLA11G0022200, EPlOGLG00000038305, EPlOGLG00000019875, EPlOGLG00000018708,
ORGLA09G0154100, EPlOGLG00000015696, EPlOGLG00000021327, ORGLA04G0007700, ORGLA02G0342900, ORGLA10G0003200, ORGLA07G0007400, EPlOGLG00000016742, EPlOGLG00000039819, EPlOGLG00000001819, ORGLA08G0150600, EPlOGLG00000009480, ORGLA11G0104900, ORGLA04G0035700, ORGLA01G0259400, ORGLA10G0063700, ORGLA02G0080500, ORGLA06G0185100, ORGLA05G0174200, ORGLA10G0053100, ORGLA03G0311500, ORGLA04G0027200, ORGLA04G0192200, ORGLA10G0133100, ORGLA07G0000900,
ORGLA03G0227300, ORGLA12G0035100, EPlOGLG00000009504, ORGLA09G0089200, ORGLA06G0001100, ORGLA09G0176200, EPlOGLG00000005683, ORGLA05G0222500, ORGLA01G0343600, EPlOGLG00000013605, ORGLA11G0159800, EPlOGLG00000007555, EPlOGLG00000039342, ORGLA03G0320900, EPlOGLG00000038866, ORGLA06G0000200, ORGLA04G0201400, ORGLA07G0121400, ORGLA03G0372800, EPlOGLG00000002452, EPlOGLG00000000094, ORGLA10G0149300, EPlOGLG00000003126, ORGLA11G0183700, EPlOGLG00000011787,
ORGLA01G0222400, EPlOGLG00000014475, EPlOGLG00000019536, ORGLA04G0026400, ORGLA06G0043100, ORGLA01G0231100, ORGLA03G0121000, ORGLA12G0035700, EPlOGLG00000004419, ORGLA03G0313200, EPlOGLG00000023949, ORGLA02G0161600, ORGLA08G0189400, EPlOGLG00000039084, EPlOGLG00000010830, ORGLA02G0011400, ORGLA05G0085800, EPlOGLG00000023511, EPlOGLG00000030077, ORGLA12G0006800, EPlOGLG00000040984, ORGLA09G0142500, ORGLA08G0081800, EPlOGLG00000011699, ORGLA07G0102700,
ORGLA06G0153500, ORGLA03G0313500, ORGLA06G0015200, EPlOGLG00000030859, EPlOGLG00000040754, ORGLA06G0198000, EPlOGLG00000041065, EPlOGLG00000012942, ORGLA02G0326500, EPlOGLG00000010766, ORGLA07G0172600, EPlOGLG00000008010, ORGLA01G0245700, ORGLA02G0053300, EPlOGLG00000001658, EPlOGLG00000037508, EPlOGLG00000039818, ORGLA02G0104500, ORGLA06G0086500, EPlOGLG00000001820, ORGLA12G0052700, ORGLA07G0220100, EPlOGLG00000004849, EPlOGLG00000033707, ORGLA02G0332400,
ORGLA10G0095500, EPlOGLG00000018817, ORGLA07G0122900, ORGLA08G0138700, ORGLA03G0246600, EPlOGLG00000011660, ORGLA02G0298100, ORGLA11G0161300, EPlOGLG00000031831, ORGLA03G0382500, EPlOGLG00000016639, ORGLA11G0121100, EPlOGLG00000023586, EPlOGLG00000033722, ORGLA01G0372500, EPlOGLG00000039882, ORGLA07G0030100, ORGLA04G0232300, ORGLA12G0127600, ORGLA08G0116800, EPlOGLG00000026682, EPlOGLG00000019372, ORGLA05G0029900, EPlOGLG00000016323, ORGLA01G0100800,
EPlOGLG00000002107, EPlOGLG00000025960, ORGLA01G0401700, ORGLA11G0145800, EPlOGLG00000040993, EPlOGLG00000026345, EPlOGLG00000040987, ORGLA03G0269800, EPlOGLG00000025440, EPlOGLG00000033254, EPlOGLG00000039197, ORGLA02G0063000, ORGLA03G0039300, EPlOGLG00000038547, EPlOGLG00000041070, EPlOGLG00000022437, ORGLA01G0043900, EPlOGLG00000000886, EPlOGLG00000001906, ORGLA03G0348400, ORGLA06G0132500, EPlOGLG00000002291, EPlOGLG00000025860, ORGLA06G0277400, ORGLA02G0001700,
EPlOGLG00000025376, EPlOGLG00000022933, ORGLA08G0122800, EPlOGLG00000026070, EPlOGLG00000021346, ORGLA02G0151900, EPlOGLG00000005782, ORGLA11G0203500, EPlOGLG00000025367, ORGLA11G0115600, EPlOGLG00000008460, ORGLA06G0039700, ORGLA01G0348200, EPlOGLG00000024565, ORGLA07G0163500, EPlOGLG00000001014, ORGLA12G0120700, EPlOGLG00000039922, ORGLA01G0367900, ORGLA08G0162900, EPlOGLG00000010898, ORGLA05G0228900, EPlOGLG00000038206, ORGLA02G0086100, EPlOGLG00000006933,
ORGLA12G0114100, EPlOGLG00000002116, ORGLA07G0139700, ORGLA02G0327000, EPlOGLG00000019312, EPlOGLG00000019433, EPlOGLG00000013372, EPlOGLG00000039229, EPlOGLG00000003994, ORGLA04G0240300, EPlOGLG00000028133, EPlOGLG00000027669, ORGLA06G0221800, ORGLA03G0027600, EPlOGLG00000018655, EPlOGLG00000021084, ORGLA07G0102500, EPlOGLG00000035671, EPlOGLG00000015129, ORGLA03G0014800, EPlOGLG00000001946, ORGLA11G0092100, EPlOGLG00000019880, ORGLA09G0024700, EPlOGLG00000018480,
ORGLA01G0241600, EPlOGLG00000017362, ORGLA12G0092800, ORGLA05G0093900, EPlOGLG00000036150, ORGLA06G0021200, ORGLA06G0268000, ORGLA04G0240400, ORGLA07G0265700, ORGLA03G0071700, ORGLA07G0244500, EPlOGLG00000009534, ORGLA04G0090500, EPlOGLG00000001488, ORGLA04G0177600, EPlOGLG00000028083, EPlOGLG00000031502, EPlOGLG00000034911, ORGLA01G0388000, ORGLA07G0262800, EPlOGLG00000028648, ORGLA01G0382600, EPlOGLG00000034543, EPlOGLG00000037609, ORGLA07G0187700,
ORGLA02G0267600, ORGLA04G0000700, EPlOGLG00000015217, EPlOGLG00000001013, ORGLA04G0153300, EPlOGLG00000001661, ORGLA05G0145300, ORGLA07G0229500, EPlOGLG00000013405, ORGLA05G0192700, ORGLA04G0038400, EPlOGLG00000001241, ORGLA01G0359300, ORGLA08G0237100, ORGLA05G0147700, EPlOGLG00000009273, ORGLA01G0308300, EPlOGLG00000029791, ORGLA03G0361300, ORGLA03G0006500, EPlOGLG00000020722, ORGLA01G0006300, EPlOGLG00000002244, ORGLA01G0379800, ORGLA08G0061200,
ORGLA02G0017800, EPlOGLG00000018848, ORGLA01G0318800, ORGLA10G0101000, ORGLA02G0014400, ORGLA01G0092400, EPlOGLG00000030601, ORGLA11G0103700, ORGLA01G0222300, EPlOGLG00000003645, EPlOGLG00000016496, ORGLA07G0087300, EPlOGLG00000035513, EPlOGLG00000001611, ORGLA04G0001500, ORGLA12G0055600, ORGLA01G0310500, ORGLA09G0114000, ORGLA01G0024000, EPlOGLG00000041075, ORGLA01G0094100, ORGLA01G0301800, ORGLA11G0074100, EPlOGLG00000040763, ORGLA01G0006600,
ORGLA08G0236600, ORGLA01G0108200, ORGLA03G0364900, EPlOGLG00000008408, EPlOGLG00000031485, EPlOGLG00000032789, ORGLA11G0022900, EPlOGLG00000006576, ORGLA05G0113100, ORGLA03G0306000, EPlOGLG00000003538, EPlOGLG00000002397, ORGLA06G0142400, EPlOGLG00000026643, EPlOGLG00000026667, ORGLA04G0257900, ORGLA06G0099800, ORGLA03G0059000, ORGLA03G0297900, ORGLA01G0146600, ORGLA01G0255800, ORGLA03G0384700, ORGLA02G0126000, EPlOGLG00000006001, ORGLA11G0197400,
ORGLA04G0016400, ORGLA11G0040600, EPlOGLG00000018495, ORGLA02G0035300, EPlOGLG00000007558, EPlOGLG00000010311, EPlOGLG00000022544, ORGLA02G0193400, ORGLA12G0086900, ORGLA11G0218200, EPlOGLG00000034513, EPlOGLG00000032485, ORGLA03G0302700, ORGLA08G0143500, EPlOGLG00000032305, ORGLA10G0023600, EPlOGLG00000032778, EPlOGLG00000001216, EPlOGLG00000005734, EPlOGLG00000029245, ORGLA09G0148900, EPlOGLG00000004960, EPlOGLG00000032274, EPlOGLG00000014900, EPlOGLG00000022426,
ORGLA05G0107100, ORGLA01G0055600, ORGLA06G0180900, EPlOGLG00000033860, ORGLA10G0055700, ORGLA06G0195800, EPlOGLG00000038673, ORGLA02G0132700, EPlOGLG00000001031, ORGLA01G0368000, ORGLA01G0186900, MCM7, EPlOGLG00000030979, EPlOGLG00000031456, ORGLA06G0296500, ORGLA12G0122400, EPlOGLG00000005162, ORGLA05G0006500, EPlOGLG00000008832, EPlOGLG00000029399, EPlOGLG00000007914, EPlOGLG00000009238, ORGLA12G0168000, EPlOGLG00000031781, ORGLA04G0270700,
EPlOGLG00000033051, EPlOGLG00000031356, ORGLA01G0117100, EPlOGLG00000038504, EPlOGLG00000009204, EPlOGLG00000000806, ORGLA05G0125200, EPlOGLG00000029778, EPlOGLG00000031465, EPlOGLG00000027764, EPlOGLG00000005128, ORGLA02G0024100, ORGLA05G0011700, ORGLA01G0387700, ORGLA04G0137700, EPlOGLG00000001926, ORGLA01G0084600, ORGLA03G0387500, EPlOGLG00000013273, EPlOGLG00000003261, EPlOGLG00000000942, ORGLA06G0255200, ORGLA06G0050600, EPlOGLG00000030161, EPlOGLG00000026680,
ORGLA02G0346700, EPlOGLG00000026447, ORGLA10G0010600, ORGLA10G0165100, ORGLA08G0136800, ORGLA11G0122400, ORGLA04G0230300, ORGLA02G0021100, ORGLA10G0097500, ORGLA03G0206000, EPlOGLG00000037902, ORGLA04G0079000, EPlOGLG00000014483, ORGLA02G0161000, ORGLA04G0229100, ORGLA04G0165800, EPlOGLG00000031376, ORGLA07G0104300, ORGLA06G0201500, ORGLA09G0114200, EPlOGLG00000019910, ORGLA01G0359000, EPlOGLG00000008526, ORGLA03G0256800, ORGLA06G0019800,
ORGLA09G0078000, ORGLA07G0029400, ORGLA03G0216100, EPlOGLG00000030592, EPlOGLG00000020392, EPlOGLG00000034591, ORGLA03G0154100, ORGLA09G0113500, ORGLA11G0088500, EPlOGLG00000015322, ORGLA03G0360400, ORGLA11G0184300, ORGLA02G0136500, EPlOGLG00000009355, ORGLA01G0127300, EPlOGLG00000011194, ORGLA01G0115100, EPlOGLG00000018235, ORGLA01G0188100, EPlOGLG00000027383, EPlOGLG00000032719, ORGLA07G0093200, EPlOGLG00000013324, ORGLA10G0082300, ORGLA12G0110900,
EPlOGLG00000003871, EPlOGLG00000012787, EPlOGLG00000000997, EPlOGLG00000036937, EPlOGLG00000007056, ORGLA10G0115000, ORGLA06G0093800, EPlOGLG00000029226, ORGLA07G0112400, ORGLA05G0126300, EPlOGLG00000018865, EPlOGLG00000018028, EPlOGLG00000003308, EPlOGLG00000003163, ORGLA03G0268800, EPlOGLG00000000950, EPlOGLG00000018719, ORGLA10G0061000, EPlOGLG00000013776, EPlOGLG00000040705, ORGLA06G0071500, EPlOGLG00000019434, EPlOGLG00000023858, ORGLA09G0151700, ORGLA02G0089100,
EPlOGLG00000039644, ORGLA12G0157600, ORGLA07G0213800, ORGLA12G0024200, ORGLA02G0065100, ORGLA03G0140300, EPlOGLG00000008849, ORGLA09G0116700, EPlOGLG00000024731, ORGLA05G0064800, EPlOGLG00000041166, ORGLA04G0023200, EPlOGLG00000010511, ORGLA02G0023700, EPlOGLG00000033110, ORGLA10G0146200, EPlOGLG00000023720, ORGLA02G0313200, ORGLA02G0184400, ORGLA07G0009900, ORGLA05G0077300, EPlOGLG00000040186, ORGLA01G0202200, ORGLA04G0209400, ORGLA02G0154400,
EPlOGLG00000016589, ORGLA03G0212700, ORGLA11G0067800, ORGLA01G0222200, ORGLA02G0079900, EPlOGLG00000032289, EPlOGLG00000031293, ORGLA03G0116400, ORGLA11G0222500, EPlOGLG00000000139, ORGLA11G0078000, EPlOGLG00000017381, ORGLA08G0186200, ORGLA01G0122800, ORGLA02G0297700, EPlOGLG00000023797, ORGLA01G0149600, ORGLA05G0088900, ORGLA07G0019500, ORGLA11G0067000, EPlOGLG00000031359, EPlOGLG00000030087, ORGLA11G0197300, ORGLA03G0233900, EPlOGLG00000013587,
ORGLA01G0139400, EPlOGLG00000014246, EPlOGLG00000006588, ORGLA03G0195700, EPlOGLG00000026470, ORGLA05G0115700, EPlOGLG00000021309, ORGLA01G0079600, ORGLA03G0289500, EPlOGLG00000006482, ORGLA01G0241700, ORGLA02G0081000, EPlOGLG00000005248, ORGLA01G0113700, ORGLA09G0102600, ORGLA02G0271500, EPlOGLG00000031687, EPlOGLG00000021697, ORGLA06G0068500, EPlOGLG00000039764, EPlOGLG00000033570, ORGLA03G0104300, ORGLA04G0127400, ORGLA04G0190400, EPlOGLG00000027890,
EPlOGLG00000019610, EPlOGLG00000005722, ORGLA02G0124900, EPlOGLG00000019886, ORGLA04G0277800, EPlOGLG00000019635, EPlOGLG00000007299, ORGLA04G0144300, ORGLA10G0038500, EPlOGLG00000034672, ORGLA08G0088800, EPlOGLG00000029908, ORGLA03G0321900, EPlOGLG00000032790, EPlOGLG00000032304, ORGLA03G0021400, ORGLA02G0246700, EPlOGLG00000002322, ORGLA08G0130400, ORGLA02G0176200, EPlOGLG00000039834, ORGLA03G0162100, ORGLA12G0124500, ORGLA03G0194100, EPlOGLG00000013883,
ORGLA09G0046000, ORGLA11G0012100, ORGLA01G0184800, EPlOGLG00000041039, EPlOGLG00000016413, ORGLA02G0331300, ORGLA01G0394800, ORGLA04G0052100, EPlOGLG00000036541, EPlOGLG00000027612, EPlOGLG00000029058, ORGLA02G0224700, ORGLA03G0033700, EPlOGLG00000020648, EPlOGLG00000010820, EPlOGLG00000005617, ORGLA07G0084300, EPlOGLG00000001289, EPlOGLG00000032357, EPlOGLG00000029534, EPlOGLG00000040968, EPlOGLG00000014450, ORGLA06G0178300, ORGLA01G0091600, ORGLA04G0213500,
ORGLA10G0115900, ORGLA03G0352800, ORGLA07G0180900, EPlOGLG00000005343, ORGLA05G0145500, EPlOGLG00000039988, ORGLA07G0115900, EPlOGLG00000020334, ORGLA05G0221500, ORGLA01G0082700, ORGLA03G0046700, EPlOGLG00000001866, EPlOGLG00000019296, ORGLA09G0068600, EPlOGLG00000024535, ORGLA03G0213600, EPlOGLG00000019737, ORGLA04G0122400, ORGLA10G0106500, eif(iso)4g, ORGLA01G0093800, ORGLA03G0122800, ORGLA07G0188000, ORGLA05G0071000, PFP-ALPHA,
EPlOGLG00000024481, ORGLA05G0111000, EPlOGLG00000022586, EPlOGLG00000040880, ORGLA03G0114600, EPlOGLG00000033208, ORGLA02G0045300, EPlOGLG00000040104, ORGLA08G0107800, EPlOGLG00000008116, ORGLA12G0045300, ORGLA07G0217700, EPlOGLG00000023696, ORGLA05G0173700, EPlOGLG00000038783, ORGLA02G0254000, ORGLA06G0183900, ORGLA08G0222100, ORGLA02G0126800, ORGLA07G0206400, EPlOGLG00000019609, EPlOGLG00000021753, EPlOGLG00000020066, EPlOGLG00000015165, ORGLA06G0005600,
ORGLA10G0161700, ORGLA01G0077300, ORGLA12G0147900, EPlOGLG00000037079, EPlOGLG00000039400, EPlOGLG00000015251, ORGLA02G0266600, EPlOGLG00000000076, ORGLA07G0090200, EPlOGLG00000034240, EPlOGLG00000003440, EPlOGLG00000028904, EPlOGLG00000031515, EPlOGLG00000033143, EPlOGLG00000020018, ORGLA01G0255900, ORGLA04G0078000, ORGLA03G0295800, EPlOGLG00000000834, EPlOGLG00000001628, EPlOGLG00000031399, EPlOGLG00000019173, ORGLA05G0186600, ORGLA07G0070500, ORGLA07G0019300,
EPlOGLG00000038912, ORGLA03G0384400, ORGLA12G0040400, EPlOGLG00000013050, EPlOGLG00000040963, ORGLA08G0231900, ORGLA12G0160900, ORGLA02G0081600, ORGLA04G0003100, ORGLA09G0108300, EPlOGLG00000002496, EPlOGLG00000022400, ORGLA08G0004700, EPlOGLG00000001653, EPlOGLG00000041066, ORGLA04G0144700, ORGLA08G0173000, ORGLA06G0193200, ORGLA03G0367100, ORGLA12G0177000, EPlOGLG00000008858, ORGLA09G0132900, EPlOGLG00000009627, EPlOGLG00000006744, ORGLA10G0018700,
ORGLA03G0039400, ORGLA06G0166400, ORGLA05G0201600, EPlOGLG00000033527, EPlOGLG00000030789, ORGLA12G0119400, EPlOGLG00000017379, EPlOGLG00000028681, ORGLA02G0283300, ORGLA11G0047500, ORGLA04G0072100, ORGLA03G0080200, ORGLA01G0113600, EPlOGLG00000035033, ORGLA03G0408700, EPlOGLG00000034339, EPlOGLG00000030519, ORGLA04G0175900, ORGLA08G0137900, EPlOGLG00000002805, ORGLA03G0218500, ORGLA02G0076200, ORGLA06G0176200, ORGLA02G0314600, EPlOGLG00000024575,
ORGLA12G0007700, EPlOGLG00000001497, ORGLA02G0157200, ORGLA08G0032800, EPlOGLG00000018174, EPlOGLG00000005658, ORGLA02G0181900, ORGLA06G0196900, ORGLA01G0156200, ORGLA01G0352300, EPlOGLG00000038376, EPlOGLG00000032356, EPlOGLG00000035756, ORGLA03G0317300, EPlOGLG00000003143, ORGLA11G0090500, ORGLA12G0148100, ORGLA12G0176300, ORGLA06G0020300, EPlOGLG00000009985, ORGLA03G0380000, EPlOGLG00000001898, EPlOGLG00000032258, EPlOGLG00000025200, EPlOGLG00000040982,
ORGLA06G0015600, ORGLA11G0108400, ORGLA01G0218200, ORGLA05G0240600, EPlOGLG00000019885, ORGLA07G0169600, EPlOGLG00000008642, EPlOGLG00000040737, ORGLA03G0145400, EPlOGLG00000014207, ORGLA11G0080900, EPlOGLG00000028207, EPlOGLG00000001813, EPlOGLG00000027644, EPlOGLG00000029775, EPlOGLG00000001913, ORGLA10G0014500, EPlOGLG00000011114, EPlOGLG00000034249, ORGLA07G0060500, ORGLA05G0247900, ORGLA03G0415600, EPlOGLG00000007827, EPlOGLG00000018830, ORGLA01G0356400,
ORGLA04G0036000, ORGLA08G0017100, ORGLA01G0074300, ORGLA01G0052600, EPlOGLG00000003815, ORGLA01G0093100, ORGLA02G0076800, EPlOGLG00000040973, ORGLA03G0261100, ORGLA05G0214800, EPlOGLG00000004232, EPlOGLG00000033626, EPlOGLG00000007733, ORGLA10G0133900, ORGLA06G0129800, EPlOGLG00000026822, EPlOGLG00000001610, ORGLA03G0102700, EPlOGLG00000015295, ORGLA10G0084900, EPlOGLG00000021678, EPlOGLG00000008957, EPlOGLG00000034069, ORGLA03G0092800, EPlOGLG00000018867,
EPlOGLG00000022782, EPlOGLG00000038191, ORGLA11G0060900, EPlOGLG00000019964, ORGLA02G0245800, ORGLA02G0000900, EPlOGLG00000035541, EPlOGLG00000017434, ORGLA01G0163100, ORGLA06G0098400, ORGLA06G0152400, EPlOGLG00000022141, ORGLA10G0001700, ORGLA09G0159700, ORGLA07G0028200, EPlOGLG00000031569, EPlOGLG00000023927, EPlOGLG00000032652, ORGLA03G0401800, ORGLA05G0057500, ORGLA05G0134300, ORGLA02G0061300, EPlOGLG00000038170, ORGLA03G0288300, EPlOGLG00000005745,
EPlOGLG00000000844, ORGLA09G0097500, EPlOGLG00000018889, ORGLA04G0007300, ORGLA12G0114300, EPlOGLG00000025957, EPlOGLG00000041044, ORGLA08G0128800, EPlOGLG00000001550, ORGLA08G0019500, ORGLA01G0090500, ORGLA02G0243800, ORGLA05G0121600, ORGLA08G0194500, ORGLA09G0128100, EPlOGLG00000026103, EPlOGLG00000012452, ORGLA10G0090200, ORGLA03G0034500, EPlOGLG00000011794, ORGLA01G0191300, ORGLA10G0060400, EPlOGLG00000003135, ORGLA06G0128400, EPlOGLG00000037607,
ORGLA03G0100600, EPlOGLG00000005555, EPlOGLG00000034655, ORGLA10G0128300, ORGLA10G0016200, ORGLA11G0153000, ORGLA04G0263600, ORGLA02G0311700, EPlOGLG00000014683, EPlOGLG00000040319, ORGLA03G0259700, ORGLA05G0230200, ORGLA11G0085900, ORGLA06G0261500, EPlOGLG00000023705, EPlOGLG00000018466, ORGLA01G0338200, EPlOGLG00000032429, ORGLA07G0221500, ORGLA10G0121400, ORGLA04G0233200, ORGLA12G0069400, EPlOGLG00000004605, ORGLA02G0193500, ORGLA11G0134300,
EPlOGLG00000030195, ORGLA05G0019800, ORGLA05G0082600, ORGLA03G0280800, ORGLA03G0167400, EPlOGLG00000018450, EPlOGLG00000034343, ORGLA12G0165600, ORGLA01G0014700, EPlOGLG00000034401, ORGLA10G0026100, ORGLA03G0341900, EPlOGLG00000031378, ORGLA02G0211800, EPlOGLG00000026245, EPlOGLG00000021301
